Organism: Algibacter luteus. Proteins placed by automatic annotation (unreviewed entries).

Sub-pathway: D-glyceraldehyde 3-phosphate and beta-D-fructose 6-phosphate from D-ribose 5-phosphate and D-xylulose 5-phosphate (non-oxidative stage)
Step 2 of 3: transaldolase (EC 2.2.1.2). Genes: tal (SAMN05216261_0518, A0A1M6AMY4)
  D-sedoheptulose 7-phosphate + D-glyceraldehyde 3-phosphate = D-erythrose 4-phosphate + beta-D-fructose 6-phosphate [RHEA:17053]

Sub-pathway: D-ribulose 5-phosphate from D-glucose 6-phosphate (oxidative stage)
Step 3 of 3: phosphogluconate dehydrogenase (NADP(+)-dependent, decarboxylating) (EC 1.1.1.44). Genes: SAMN05216261_0269 (A0A1M6A8H6)
  6-phospho-D-gluconate + NADP(+) = D-ribulose 5-phosphate + CO2 + NADPH [RHEA:10116]

Pathway: pentose phosphate pathway (carbohydrate degradation) in Algibacter luteus.
